# Cenpi
Organism: Mus musculus (translated from human by orthology)
Evidence: text mining, prediction, high-throughput screens or automatic expansion of pathway diagrams; not curated as such by hand
Identifier: Q8K1K4
Protein name: Centromere protein I

Text-mined or predicted regulation:
E2f4 (Transcription factor E2F4) regulates transcription of Cenpi [HTRIdb, PAZAR, DoRothEA confidence D; PMID 17531812]
Transcription factors without a cited paper, each regulates transcription of Cenpi: Cebpa, Egr1, Ets1, Fos, Stat1 [PAZAR, DoRothEA confidence D]; Foxa1 [HOCOMOCO, PAZAR, DoRothEA confidence C]